Organism: Homo sapiens
Evidence: text mining, prediction, high-throughput screens or automatic expansion of pathway diagrams; not curated as such by hand

Text-mined or predicted regulation:
Transcription factors without a cited paper, each regulates transcription of [this gene product]: EGR1, ETS1, FOS [PAZAR, DoRothEA confidence D]; JUN [ENCODE-proximal]; MXI1, NRF1, SIX5, ZBTB11, ZNF740 [ReMap, DoRothEA confidence D]; THAP11 [HOCOMOCO, ReMap, DoRothEA confidence C]

Target: PPP2R5B
Identifier: Q15173
Protein name: Serine/threonine-protein phosphatase 2A 56 kDa regulatory subunit beta isoform